Pathway: GnRH secretion - Gracilinanus agilis (agile gracile opossum)
KEGG pathway gas04929
Organism: Gracilinanus agilis (agile gracile opossum) (Eukaryotes > Animals > Mammals > Didelphimorphia)
Projected from a reference pathway through KEGG orthologs, so not all of it need apply to this organism.
Class: Organismal Systems > Endocrine system

Hypothalamic gonadotropin-releasing hormone (GnRH) neurons are key regulators of reproduction. They release GnRH into the portal circulation. In turn, GnRH stimulates the pituitary gland to secrete follicle-stimulating hormone and luteinizing hormone (LH) to regulate gonadal functions. Gonadal steroids provide feedback to regulate GnRH release. GnRH neurons express the kisspeptin receptor, GPR 54, and kisspeptins potently stimulate the release of GnRH by depolarising and inducing sustained action potential firing in GnRH neurons. It is also demonstrated that Kisspeptin-GPR54 system positively regulates the GnRH expression  with a time course consistent with activation of Akt and MAP kinase signaling pathways.

Interactions and regulation (reference wiring, genes placed by orthology):
* Key: -> activation, -| inhibition, => induced expression, =| repressed expression, --- binding, -+- dissociation, ..> indirect effect, -/- lost interaction, ... state change.
* CACNA1G/CACNA1H/CACNA1I is linked to TRPC1/TRPC4/TRPC5 (relation type not given)
* GABBR1/GABBR2 is linked to KCNJ11 group (KCNJ11, KCNJ3, KCNJ6, KCNJ9, KCNJ5) (relation type not given)
* Estradiol-17beta is linked to KISS1 (relation type not given)
* KISS1 is linked to KISS1R (relation type not given)
* KISS1R is linked to 123244152 [GNA11], PIK3R1 group (PIK3R1, PIK3CD, PIK3CB, PIK3CA, 123256513 [PIK3R1_2_3], 123256515 [PIK3R1_2_3]) and ARRB2/123240510 [ARRB] (relation type not given)
* 123244152 [GNA11] is linked to PLCB1 group (PLCB1, PLCB2, PLCB4, PLCB3) (relation type not given)
* PLCB1 group is linked to Diacylglycerol and D-myo-Inositol 1,4,5-trisphosphate (relation type not given)
* Diacylglycerol is linked to PRKCA group (PRKCA, PRKCB, 123254168 [PRKCG], 123255143 [PRKCG]), TRPC1/TRPC4/TRPC5 and KCNJ11 group (relation type not given)
* PRKCA group is linked to KRAS group (KRAS, NRAS, 123251828 [KRAS], 123232515 [NRAS]) and KCNN1/KCNN2/KCNN4 (relation type not given)
* KRAS group is linked to RAF1 (relation type not given)
* RAF1 is linked to MAP2K1/MAP2K2 (relation type not given)
* MAP2K1/MAP2K2 is linked to MAPK3/MAPK1 (relation type not given)
* MAPK3/MAPK1 is linked to GNRH1/123251932 [GNRH] (relation type not given)
* D-myo-Inositol 1,4,5-trisphosphate is linked to ITPR1/ITPR2/ITPR3 (relation type not given)
* ITPR1/ITPR2/ITPR3 is linked to Calcium cation (relation type not given)
* Calcium cation is linked to PRKCA group (relation type not given)
* ARRB2/123240510 [ARRB] is linked to MAPK3/MAPK1 (relation type not given)
* PIK3R1 group is linked to AKT1/AKT2/AKT3 (relation type not given)
* AKT1/AKT2/AKT3 is linked to GNRH1/123251932 [GNRH] (relation type not given)
* Testosterone is linked to KISS1 (relation type not given)
* Estradiol-17beta is linked to ESR2 and GPER1 (relation type not given)
* ESR2 is linked to CACNA1G, CACNA1H and CACNA1I (relation type not given)

Genes:
* PIK3CD (123240288): phosphatidylinositol 4,5-bisphosphate 3-kinase catalytic subunit delta isoform [K00922; EC 2.7.1.153]
* PIK3CB (123242322): phosphatidylinositol 4,5-bisphosphate 3-kinase catalytic subunit beta isoform isoform X1 [K00922; EC 2.7.1.153]
* PIK3CA (123242831): phosphatidylinositol 4,5-bisphosphate 3-kinase catalytic subunit alpha isoform [K00922; EC 2.7.1.153]
* PIK3R1 (123236876): phosphatidylinositol 3-kinase regulatory subunit alpha isoform X1 [K02649]
* 123256513: phosphoinositide-3-kinase regulatory subunit alpha/beta/delta [K02649]
* 123256515: phosphoinositide-3-kinase regulatory subunit alpha/beta/delta [K02649]
* PRKCA (123245333): protein kinase C alpha type isoform X1 [K02677; EC 2.7.11.13]
* GPER1 (123234070): G-protein coupled estrogen receptor 1 [K04246]
* RAF1 (123239466): RAF proto-oncogene serine/threonine-protein kinase isoform X1 [K04366; EC 2.7.11.1]
* MAP2K1 (123238040): dual specificity mitogen-activated protein kinase kinase 1 [K04368; EC 2.7.12.2]
* MAP2K2 (123243007): dual specificity mitogen-activated protein kinase kinase 2 [K04369; EC 2.7.12.2]
* MAPK3 (123230857): mitogen-activated protein kinase 3 [K04371; EC 2.7.11.24]
* MAPK1 (123245714): mitogen-activated protein kinase 1 isoform X1 [K04371; EC 2.7.11.24]
* 123240510: beta-arrestin [K04439]
* ARRB2 (123244611): beta-arrestin-2 isoform X1 [K04439]
* AKT1 (123237620): RAC-alpha serine/threonine-protein kinase [K04456; EC 2.7.11.1]
* AKT2 (123242998): RAC-beta serine/threonine-protein kinase isoform X1 [K04456; EC 2.7.11.1]
* AKT3 (123247425): RAC-gamma serine/threonine-protein kinase [K04456; EC 2.7.11.1]
* GABBR1 (123244943): gamma-aminobutyric acid type B receptor [K04615]
* GABBR2 (123249554): gamma-aminobutyric acid type B receptor [K04615]
* 123244152: guanine nucleotide-binding protein subunit alpha-11 [K04635]
* CACNA1C (123250056): voltage-dependent L-type calcium channel subunit alpha-1C [K04850]
* CACNA1D (123246606): voltage-dependent L-type calcium channel subunit alpha-1D [K04851]
* CACNA1G (123245233): voltage-dependent T-type calcium channel subunit alpha-1G isoform X1 [K04854]
* CACNA1H (123248756): voltage-dependent T-type calcium channel subunit alpha-1H [K04855]
* CACNA1I (123250074): voltage-dependent T-type calcium channel subunit alpha-1I [K04856]
* CACNA1S (123245622): voltage-dependent L-type calcium channel subunit alpha-1S [K04857]
* KCNN1 (123232258): small conductance calcium-activated potassium channel protein 1 isoform X1 [K04942]
* KCNN2 (123231350): small conductance calcium-activated potassium channel protein 2 [K04943]
* KCNN4 (123240797): intermediate conductance calcium-activated potassium channel protein 4 [K04945]
* HCN1 (123231486): potassium/sodium hyperpolarization-activated cyclic nucleotide-gated channel 1 [K04954]
* HCN3 (123244979): potassium/sodium hyperpolarization-activated cyclic nucleotide-gated channel 3 [K04956]
* ITPR1 (123247136): inositol 1,4,5-trisphosphate receptor type 1 [K04958]
* ITPR2 (123250011): inositol 1,4,5-trisphosphate receptor type 2 [K04959]
* ITPR3 (123246373): inositol 1,4,5-trisphosphate receptor type 3 [K04960]
* TRPC1 (123242775): short transient receptor potential channel 1 [K04964]
* TRPC4 (123238843): short transient receptor potential channel 4 isoform X1 [K04967]
* TRPC5 (123253419): short transient receptor potential channel 5 [K04968]
* KCNJ3 (123242254): G protein-activated inward rectifier potassium channel 1 [K04997]
* KCNJ5 (123238916): G protein-activated inward rectifier potassium channel 4 [K04999]
* KCNJ6 (123239630): G protein-activated inward rectifier potassium channel 2 [K05000]
* KCNJ9 (123245454): G protein-activated inward rectifier potassium channel 3 [K05002]
* KCNJ11 (123251180): ATP-sensitive inward rectifier potassium channel 11 [K05004]
* GNRH1 (123234478): progonadoliberin-1 [K05252]
* 123251932: progonadoliberin-2 [K05252]
* PLCB1 (123233371): 1-phosphatidylinositol 4,5-bisphosphate phosphodiesterase beta-1 [K05858; EC 3.1.4.11]
* PLCB2 (123234085): 1-phosphatidylinositol 4,5-bisphosphate phosphodiesterase beta-2 [K05858; EC 3.1.4.11]
* PLCB4 (123236899): 1-phosphatidylinositol 4,5-bisphosphate phosphodiesterase beta-4 isoform X1 [K05858; EC 3.1.4.11]
* PLCB3 (123252777): 1-phosphatidylinositol 4,5-bisphosphate phosphodiesterase beta-3 [K05858; EC 3.1.4.11]
* SPP1 (123251614): osteopontin [K06250]
* KRAS (123248684): GTPase KRas isoform X1 [K07827]
* 123251828: GTPase KRas [K07827]
* 123232515: GTPase NRas-like [K07828]
* NRAS (123247194): GTPase NRas [K07828]
* KISS1R (123256770): KISS1 receptor [K08374]
* LHB (123242886): lutropin subunit beta isoform X1 [K08521]
* CGA (123247080): glycoprotein hormones alpha chain [K08522]
* ESR2 (123235797): estrogen receptor beta isoform X1 [K08551]
* PRKCB (123231861): protein kinase C beta type isoform X1 [K19662; EC 2.7.11.13]
* 123254168: protein kinase C gamma type-like [K19663; EC 2.7.11.13]
* 123255143: protein kinase C gamma type-like [K19663; EC 2.7.11.13]
* KISS1 (123245664): metastasis-suppressor KiSS-1 [K23140]
